Organism: Mus musculus (translated from human by orthology)
Evidence: text mining, prediction, high-throughput screens or automatic expansion of pathway diagrams; not curated as such by hand

Text-mined or predicted regulation:
Cdk2 (Cyclin-dependent kinase 2) acts on [this gene product] [NetworKIN; PMID 17570479]
Fos (Protein c-Fos) regulates transcription of [this gene product] [PAZAR, DoRothEA confidence D; PMID 20139302]
Transcription factors without a cited paper, each regulates transcription of [this gene product]: Cebpa, Egr1, Foxp1, Znf263 [PAZAR, DoRothEA confidence D]; Esr1 [ENCODE-proximal, PAZAR, DoRothEA confidence D]; Ets1 [ARACNe-GTEx, ENCODE-proximal, PAZAR, DoRothEA confidence D]; Nfya, Sp2, Thap11 [ReMap, DoRothEA confidence D]; Six5, Sp1 [ENCODE-proximal]
Phosphorylation at Thr623 by Cdk2 [KEA; PMID 17570479]

Target: Usp5
Identifier: P56399
Protein name: Ubiquitin carboxyl-terminal hydrolase 5